# KIF18B
Organism: Homo sapiens

Predicted complexes listed under this subunit:
CEP135, C1orf122, KIF18B, TXLNB [hu.MAP2]